# Systemic lupus erythematosus - Eptesicus fuscus (big brown bat)
KEGG pathway efus05322
Organism: Eptesicus fuscus (big brown bat) (Eukaryotes > Animals > Mammals > Chiroptera)
The steps and any description are KEGG's general ones. This genome's genes are matched to them by orthology.
Class: Human Diseases > Immune disease

Systemic lupus erythematosus (SLE) is a prototypic autoimmune disease characterised by the production of IgG autoantibodies that are specific for self-antigens, such as DNA, nuclear proteins and certain cytoplasmic components, in association with a diverse array of clinical manifestations. The primary pathological findings in patients with SLE are those of inflammation, vasculitis, immune complex deposition, and vasculopathy. Immune complexes comprising autoantibody and self-antigen is deposited particulary in the renal glomeruli and mediate a systemic inflammatory response by activating complement or via Fc{gamma}R-mediated neutrophil and macrophage activation. Activation of complement (C5) leads to injury both through formation of the membrane attack complex (C5b-9) or by generation of the anaphylatoxin and cell activator C5a. Neutrophils and macrophages cause tissue injury by the release of oxidants and proteases.

[Interactions and regulation (reference wiring, genes placed by orthology)]
* 129148251 [IGH] activates the complex of C1S + C1QA/C1QB/C1QC + C1R.
* The complex of C1S + C1QA/C1QB/C1QC + C1R activates the complex of 103300520 [C4] + C2.
* The complex of 103300520 [C4] + C2 activates 103304493 [C3] group (103304493 [C3], 103304972 [C3], 114229623 [C3], 114229624 [C3]).
* CD80/CD86 activates CD28.
* CD40LG activates CD40.
* 129148251 [IGH] activates FCGR1A/103296484 [FCGR2A]/103296485 [FCGR3].

[Genes]
* 103301542: cathepsin G-like [K01319; EC 3.4.21.20]
* 103301543: cathepsin G-like [K01319; EC 3.4.21.20]
* ELANE (103294436): neutrophil elastase [K01327; EC 3.4.21.37]
* C1R (103289041): complement C1r subcomponent [K01330; EC 3.4.21.41]
* C1S (103289040): complement C1s subcomponent [K01331; EC 3.4.21.42]
* C2 (103300457): complement C2 isoform X1 [K01332; EC 3.4.21.43]
* TNF (103300478): tumor necrosis factor isoform X1 [K03156]
* CD40 (103301981): tumor necrosis factor receptor superfamily member 5 [K03160]
* CD40LG (103302105): CD40 ligand [K03161]
* C1QA (103291968): complement C1q subcomponent subunit A [K03986]
* C1QB (103291966): complement C1q subcomponent subunit B [K03987]
* C1QC (103291965): complement C1q subcomponent subunit C [K03988]
* 103300520: complement component 4 [K03989]
* 103304493: complement C3 [K03990]
* 103304972: complement C3-like [K03990]
* 114229623: complement C3-like [K03990]
* 114229624: complement C3-like [K03990]
* C5 (103295680): complement component 5 [K03994]
* C6 (103298827): complement component 6 [K03995]
* C7 (103298840): complement component 7 [K03996]
* C8A (103284059): complement component 8 subunit alpha [K03997]
* C8B (103284060): complement component 8 subunit beta [K03998]
* C8G (103296091): complement component 8 subunit gamma [K03999]
* C9 (103298820): complement component 9 [K04000]
* IFNG (103292513): interferon gamma [K04687]
* GRIN2A (103286119): glutamate receptor ionotropic, NMDA 2A isoform X1 [K05209]
* 129149821: glutamate receptor ionotropic, NMDA 2B [K05210]
* CD80 (114233410): T-lymphocyte activation antigen CD80 [K05412]
* CD86 (103290800): T-lymphocyte activation antigen CD86 isoform X8 [K05413]
* IL10 (103297476): interleukin-10 [K05443]
* ACTN1 (103283631): alpha-actinin-1 isoform X3 [K05699]
* ACTN4 (103284346): alpha-actinin-4 [K05699]
* 103296485: low affinity immunoglobulin gamma Fc region receptor III-B isoform X1 [K06463]
* CD28 (103290600): T-cell-specific surface glycoprotein CD28 [K06470]
* 103296484: low affinity immunoglobulin gamma Fc region receptor III-like [K06472]
* FCGR1A (103299030): high affinity immunoglobulin gamma Fc receptor I [K06498]
* 103295592: MHC class II antigen [K06752]
* 103300442: MHC class II antigen [K06752]
* 103303036: MHC class II antigen [K06752]
* 103303037: MHC class II antigen [K06752]
* 103303047: MHC class II antigen [K06752]
* 103303048: MHC class II antigen [K06752]
* 103303049: MHC class II antigen [K06752]
* 103303050: MHC class II antigen [K06752]
* 103304352: MHC class II antigen [K06752]
* 103304353: MHC class II antigen [K06752]
* 103304354: MHC class II antigen [K06752]
* 103304486: MHC class II antigen [K06752]
* 103304511: MHC class II antigen [K06752]
* 103304514: MHC class II antigen [K06752]
* 103304919: MHC class II antigen [K06752]
* 129150533: MHC class II antigen [K06752]
* 129148251: uncharacterized protein LOC129148251 [K06856]
* TRIM21 (103304327): E3 ubiquitin-protein ligase TRIM21 [K10651; EC 2.3.2.27]
* SNRPB (103285612): small nuclear ribonucleoprotein-associated proteins B and B' isoform X1 [K11086]
* SNRPD1 (103303203): small nuclear ribonucleoprotein Sm D1 isoform X1 [K11087]
* SNRPD3 (103300333): small nuclear ribonucleoprotein Sm D3 [K11088]
* RO60 (103293478): 60 kDa SS-A/Ro ribonucleoprotein [K11089]
* SSB (103283335): lupus La protein [K11090]
* 103285110: histone H2A.J [K11251]
* 103286545: core histone macro-H2A.1 isoform X1 [K11251]
* 103289503: core histone macro-H2A.2 [K11251]
* 103291093: histone H2A type 1-D [K11251]
* 103291102: histone H2A type 1 [K11251]
* 103291108: histone H2A type 1 [K11251]
* 103293719: histone H2AX [K11251]
* 103298952: histone H2A type 2-C [K11251]
* 103299794: histone H2A.Z [K11251]
* 103303598: histone H2A.V isoform X1 [K11251]
* 103304022: histone H2A type 1-H-like [K11251]
* 103304027: histone H2A type 1-like [K11251]
* 103304828: histone H2A-Bbd type 2/3-like [K11251]
* 129147865: histone H2A type 2-A [K11251]
* 129147866: histone H2A type 2-A [K11251]
* 129147936: histone H2A type 1-H-like [K11251]
* 129147937: histone H2A type 1-like [K11251]
* 129147941: histone H2A type 1 [K11251]
* 129147942: histone H2A type 1 [K11251]
* 129147943: histone H2A type 1 [K11251]
* 129147944: histone H2A type 1 [K11251]
* 129147954: histone H2A type 1 [K11251]
* 129148535: histone H2A-Bbd type 2/3 [K11251]
* 129149626: histone H2A-Bbd type 2/3-like [K11251]
* 103291092: histone H2B type 1-C/E/F/G/I [K11252]
* 103291096: histone H2B type 1-C/E/F/G/I [K11252]
* 103291097: histone H2B type 1-C/E/F/G/I-like [K11252]
* 103291109: histone H2B type 1-A-like [K11252]
* 103291110: histone H2B type 1-A [K11252]
* 103298948: histone H2B type 2-F isoform X1 [K11252]
* 103298950: histone H2B type 2-E [K11252]
* 103304023: histone H2B type 1-C/E/F/G/I [K11252]
* 103305335: histone H2B subacrosomal variant-like [K11252]
* 114228786: histone H2B type 2-K1 [K11252]
* 114233575: histone H2B type 1-M-like [K11252]
* 129147070: histone H2B type 1-C/E/F/G/I [K11252]
* 129147867: histone H2B type 2-E [K11252]
* 129147868: histone H2B type 2-E [K11252]
* 129147878: histone H2B type 1-C/E/F/G/I [K11252]
* 129147945: histone H2B type 1-C/E/F/G/I [K11252]
* 129147946: histone H2B type 1-C/E/F/G/I [K11252]
* 129147947: histone H2B type 1-C/E/F/G/I [K11252]
* 129147948: histone H2B type 1-C/E/F/G/I [K11252]
* 129147949: histone H2B type 1-C/E/F/G/I-like [K11252]
* 129147950: histone H2B type 1-B-like [K11252]
* 103291094: uncharacterized protein LOC103291094 [K11253]
* 103291198: histone H3.3A-like [K11253]
* 103293443: histone H3.3A [K11253]
* 103298279: histone H3.3A [K11253]
* 114233576: uncharacterized protein LOC114233576 [K11253]
* 129147863: histone H3 isoform X1 [K11253]
* 129147938: histone H3.1 [K11253]
* 129147939: histone H3.1 [K11253]
* 129147940: histone H3.1 [K11253]
* 103291099: histone H4 [K11254]
* 103298949: histone H4 [K11254]
* 103304012: histone H4 [K11254]
* 114233577: histone H4 [K11254]
* 129147869: histone H4 [K11254]
* 129147951: histone H4 [K11254]
* 129147952: histone H4 [K11254]
* 129147953: histone H4 [K11254]
